# Co-factor and vitamine metabolism > thiamine > hydroxymethylpyrimidine kinase

Organism: Physcomitrium patens
Source: MapMan bin assignment (MapMan 3, cosmoss V1.6)

Genes assigned to this bin (2):
- Pp1s163_26V6.1
- Pp1s163_26V6.2

Identifier: 18.2.2
Parent bin: Co-factor and vitamine metabolism > thiamine
